Organism: Solanum tuberosum
Source: MapMan bin assignment (Mercator4 v7, UniTato)

Genes assigned to this bin (16):
Soltu.DM.01G021580, Soltu.DM.01G030000, Soltu.DM.03G034790, Soltu.DM.03G037250, Soltu.DM.04G021760, Soltu.DM.04G028990, Soltu.DM.05G021880, Soltu.DM.06G018330, Soltu.DM.06G018340, Soltu.DM.07G006220, Soltu.DM.07G012970, Soltu.DM.08G017030, Soltu.DM.08G023370, Soltu.DM.09G024570, Soltu.DM.12G007140, Soltu.DM.12G020230

MapMan bin: Multi-process regulation > SnRK1-kinase regulatory system > regulatory protein *(FLZ) of SnRK1 complex
Identifier: 27.3.3
Parent bin: Multi-process regulation > SnRK1-kinase regulatory system
